Organism: Trichophyton interdigitale MR816. Proteins placed by automatic annotation (unreviewed entries).

Sub-pathway: 4-methyl-5-(2-phosphoethyl)-thiazole from 5-(2-hydroxyethyl)-4-methylthiazole
Step 1 of 1: hydroxyethylthiazole kinase (EC 2.7.1.50). Genes: H109_04137 (A0A059J7Z5)
  5-(2-hydroxyethyl)-4-methylthiazole + ATP = 4-methyl-5-(2-phosphooxyethyl)-thiazole + ADP + H(+) [RHEA:24212]

Sub-pathway: thiamine phosphate from 4-amino-2-methyl-5-diphosphomethylpyrimidine and 4-methyl-5-(2-phosphoethyl)-thiazole
Step 1 of 1: thiamine phosphate synthase (EC 2.5.1.3); hydroxyethylthiazole kinase (EC 2.7.1.50). Genes: H109_04136 (A0A059J894)
  4-methyl-5-(2-phosphooxyethyl)-thiazole + 4-amino-2-methyl-5-(diphosphooxymethyl)pyrimidine + H(+) = thiamine phosphate + diphosphate [RHEA:22328]
  2-[(2R,5Z)-2-carboxy-4-methylthiazol-5(2H)-ylidene]ethyl phosphate + 4-amino-2-methyl-5-(diphosphooxymethyl)pyrimidine + 2 H(+) = thiamine phosphate + CO2 + diphosphate [RHEA:47844]
  2-(2-carboxy-4-methylthiazol-5-yl)ethyl phosphate + 4-amino-2-methyl-5-(diphosphooxymethyl)pyrimidine + 2 H(+) = thiamine phosphate + CO2 + diphosphate [RHEA:47848]
  5-(2-hydroxyethyl)-4-methylthiazole + ATP = 4-methyl-5-(2-phosphooxyethyl)-thiazole + ADP + H(+) [RHEA:24212]

Not placed at a step:
Member. Genes: H109_04789 (A0A059J6N6)
  N(6)-(pyridoxal phosphate)-L-lysyl-[4-amino-5-hydroxymethyl-2-methylpyrimidine phosphate synthase] + L-histidyl-[4-amino-5-hydroxymethyl-2-methylpyrimidine phosphate synthase] + 2 Fe(3+) + 4 H2O = L-lysyl-[4-amino-5-hydroxymethyl-2-methylpyrimidine phosphate synthase] + (2S)-2-amino-5-hydroxy-4-oxopentanoyl-[4-amino-5-hydroxymethyl-2-methylpyrimidine phosphate synthase] + 4-amino-2-methyl-5-(phosphooxymethyl)pyrimidine + 3-oxopropanoate + 2 Fe(2+) + 2 H(+) [RHEA:65756]

Pathway: thiamine diphosphate biosynthesis (cofactor biosynthesis) in Trichophyton interdigitale MR816.
